Pyruvate oxidation in Luteitalea pratensis DSM 100886

Genome GCF_001618865.1 (Acidobacteriota); 9 of 10 orthologous groups present.

- AcoB, Pyruvate/2-oxoglutarate/acetoin dehydrogenase complex, dehydrogenase (E1) component, beta subunit (COG0022; EC 1.2.4.1): LuPra_RS29505 (WP_110174091.1, 708 aa)
  N(6)-[(R)-lipoyl]-L-lysyl-[protein] + pyruvate + H(+) = N(6)-[(R)-S(8)-acetyldihydrolipoyl]-L-lysyl-[protein] + CO2
- AceF, Pyruvate/2-oxoglutarate dehydrogenase complex, dihydrolipoamide acyltransferase (E2) component (COG0508; EC 2.3.1.12): LuPra_RS17830 (WP_110171994.1, 424 aa), LuPra_RS23375 (WP_110172990.1, 572 aa), LuPra_RS30015 (WP_110174184.1, 441 aa)
  N(6)-[(R)-dihydrolipoyl]-L-lysyl-[protein] + acetyl-CoA = N(6)-[(R)-S(8)-acetyldihydrolipoyl]-L-lysyl-[protein] + CoA
- PorA, Pyruvate:ferredoxin oxidoreductase or related 2-oxoacid:ferredoxin oxidoreductase, alpha subunit (COG0674; EC 1.2.7.1): LuPra_RS20475 (WP_110172470.1, 1187 aa), LuPra_RS20705 (WP_110172509.1, 630 aa)
  2 oxidized [2Fe-2S]-[ferredoxin] + pyruvate + CoA = 2 reduced [2Fe-2S]-[ferredoxin] + acetyl-CoA + CO2 + H(+)
- PorB, Pyruvate:ferredoxin oxidoreductase or related 2-oxoacid:ferredoxin oxidoreductase, beta subunit (COG1013; EC 1.2.7.1): LuPra_RS20475 (WP_110172470.1, 1187 aa), LuPra_RS20700 (WP_110172508.1, 348 aa)
  2 oxidized [2Fe-2S]-[ferredoxin] + pyruvate + CoA = 2 reduced [2Fe-2S]-[ferredoxin] + acetyl-CoA + CO2 + H(+)
- PorG, Pyruvate:ferredoxin oxidoreductase or related 2-oxoacid:ferredoxin oxidoreductase, gamma subunit (COG1014; EC 1.2.7.1): LuPra_RS20475 (WP_110172470.1, 1187 aa), LuPra_RS20705 (WP_110172509.1, 630 aa)
  2 oxidized [2Fe-2S]-[ferredoxin] + pyruvate + CoA = 2 reduced [2Fe-2S]-[ferredoxin] + acetyl-CoA + CO2 + H(+)
- AcoA, TPP-dependent pyruvate or acetoin dehydrogenase subunit alpha (COG1071; EC 1.2.4.1): LuPra_RS29505 (WP_110174091.1, 708 aa)
  N(6)-[(R)-lipoyl]-L-lysyl-[protein] + pyruvate + H(+) = N(6)-[(R)-S(8)-acetyldihydrolipoyl]-L-lysyl-[protein] + CO2
- PorD, Pyruvate:ferredoxin oxidoreductase or related 2-oxoacid:ferredoxin oxidoreductase, delta subunit (COG1144; EC 1.2.7.1): LuPra_RS20470 (WP_110172469.1, 544 aa)
  2 oxidized [2Fe-2S]-[ferredoxin] + pyruvate + CoA = 2 reduced [2Fe-2S]-[ferredoxin] + acetyl-CoA + CO2 + H(+)
- PflD, Pyruvate-formate lyase (COG1882; EC 2.3.1.54): LuPra_RS11055 (WP_169812020.1, 749 aa)
  formate + acetyl-CoA = pyruvate + CoA
- AceE, Pyruvate dehydrogenase complex, dehydrogenase (E1) component (COG2609; EC 1.2.4.1): LuPra_RS23380 (WP_110172991.1, 891 aa)
  N(6)-[(R)-lipoyl]-L-lysyl-[protein] + pyruvate + H(+) = N(6)-[(R)-S(8)-acetyldihydrolipoyl]-L-lysyl-[protein] + CO2
Not found in this genome: PDC1 (COG3961)
